Pathway: Non-homologous end-joining - Oryzias latipes (Japanese medaka)
KEGG pathway ola03450
Organism: Oryzias latipes (Japanese medaka) (Eukaryotes > Animals > Fishes > other Teleostei)
Projected from a reference pathway through KEGG orthologs, so not all of it need apply to this organism.
Class: Genetic Information Processing > Replication and repair

Nonhomologous end joining (NHEJ) eliminates DNA double-strand breaks (DSBs) by direct ligation. NHEJ involves binding of the KU heterodimer to double-stranded DNA ends, recruitment of DNA-PKcs (MRX complex in yeast), processing of ends, and recruitment of the DNA ligase IV (LIG4)-XRCC4 complex, which brings about ligation. A recent study shows that bacteria accomplish NHEJ using just two proteins (Ku and DNA ligase), whereas eukaryotes require many factors. NHEJ repairs DSBs at all stages of the cell cycle, bringing about the ligation of two DNA DSBs without the need for sequence homology, and so is error-prone.

Genes
  dntt (101161827): DNA nucleotidylexotransferase [K00977; EC 2.7.7.31]
  poll (101161125): DNA polymerase lambda isoform X1 [K03512; EC 2.7.7.7, 4.2.99.-]
  polm (101159763): DNA-directed DNA/RNA polymerase mu isoform X1 [K03513; EC 2.7.7.7]
  zgc:110269 (101157486): probable flap endonuclease 1 homolog [K04799; EC 3.1.-.-]
  fen1 (101158562): flap endonuclease 1 [K04799; EC 3.1.-.-]
  101159868: flap endonuclease 1-like [K04799; EC 3.1.-.-]
  110017319: flap endonuclease 1-like [K04799; EC 3.1.-.-]
  prkdc (101171206): DNA-dependent protein kinase catalytic subunit [K06642; EC 2.7.11.1]
  lig4 (101166453): DNA ligase 4 [K10777; EC 6.5.1.1]
  mre11a (101163100): double-strand break repair protein MRE11 [K10865]
  rad50 (101172011): DNA repair protein RAD50 [K10866; EC 3.6.-.-]
  xrcc6 (101159705): X-ray repair cross-complementing protein 6 [K10884]
  xrcc5 (100049350): X-ray repair cross-complementing protein 5 [K10885]
  101159022: DNA repair protein XRCC4 [K10886]
  xrcc4 (101166932): DNA repair protein XRCC4-like isoform X1 [K10886]
  dclre1c (101169653): protein artemis [K10887; EC 3.1.-.-]
  nhej1 (101169915): non-homologous end-joining factor 1 [K10980]
